Organism: Pollutimonas subterranea. Proteins placed by automatic annotation (unreviewed entries).

Member: phosphatidylglycerol--prolipoprotein diacylglyceryl transferase (EC 2.5.1.145). Genes: lgt (CR159_07370, A0A2N4U5K0)
  L-cysteinyl-[prolipoprotein] + a 1,2-diacyl-sn-glycero-3-phospho-(1'-sn-glycerol) = an S-1,2-diacyl-sn-glyceryl-L-cysteinyl-[prolipoprotein] + sn-glycerol 1-phosphate + H(+) [RHEA:56712]

Pathway: lipoprotein biosynthesis (diacylglyceryl transfer) (protein modification) in Pollutimonas subterranea.
